Purine nucleoside salvage in Alcanivorax sediminis

Class: Purine metabolism. Proteins placed by automatic annotation (unreviewed entries).

Member: S-methyl-5'-thioinosine phosphorylase (EC 2.4.2.44). Genes: GFN93_10380 (A0A6N7LTA9)
  S-methyl-5'-thioinosine + phosphate = 5-(methylsulfanyl)-alpha-D-ribose 1-phosphate + hypoxanthine [RHEA:30643]
